Organism: Negativicoccus succinicivorans. Proteins placed by automatic annotation (unreviewed entries).

Member: beta-ketoacyl-[acyl-carrier-protein] synthase III (EC 2.3.1.180); branched-chain beta-ketoacyl-[acyl-carrier-protein] synthase (EC 2.3.1.300). Genes: fabH (HNR45_001421, A0A841R5L1)
  malonyl-[ACP] + acetyl-CoA + H(+) = 3-oxobutanoyl-[ACP] + CO2 + CoA [RHEA:12080]
  2-methylpropanoyl-CoA + malonyl-[ACP] + H(+) = 4-methyl-3-oxopentanoyl-[ACP] + CO2 + CoA [RHEA:42268]
  3-methylbutanoyl-CoA + malonyl-[ACP] + H(+) = 5-methyl-3-oxohexanoyl-[ACP] + CO2 + CoA [RHEA:42272]
  (2S)-2-methylbutanoyl-CoA + malonyl-[ACP] + H(+) = (4S)-4-methyl-3-oxohexanoyl-[ACP] + CO2 + CoA [RHEA:42276]
Member: 3-oxoacyl-[acyl-carrier-protein] reductase (EC 1.1.1.100). Genes: HNR45_001424 (A0A841R3I2)
  a (3R)-hydroxyacyl-[ACP] + NADP(+) = a 3-oxoacyl-[ACP] + NADPH + H(+) [RHEA:17397]
Member: beta-ketoacyl-[acyl-carrier-protein] synthase I (EC 2.3.1.41); beta-ketoacyl-[acyl-carrier-protein] synthase II (EC 2.3.1.179). Genes: HNR45_001426 (A0A841R399)
  a fatty acyl-[ACP] + malonyl-[ACP] + H(+) = a 3-oxoacyl-[ACP] + holo-[ACP] + CO2 [RHEA:22836]
  (9Z)-hexadecenoyl-[ACP] + malonyl-[ACP] + H(+) = 3-oxo-(11Z)-octadecenoyl-[ACP] + holo-[ACP] + CO2 [RHEA:55040]
Other members. Genes: acpP (HNR45_001425, A0A841R093)

Pathway: fatty acid biosynthesis (lipid metabolism) in Negativicoccus succinicivorans.
